Monobactam biosynthesis - Bordetella pertussis 137
KEGG pathway bpeu00261
Organism: Bordetella pertussis 137 (Prokaryotes > Bacteria > Betaproteobacteria > Bordetella)
Derived from the reference map by orthology, which does not show that the pathway is active here.
Class: Metabolism > Biosynthesis of other secondary metabolites

## Reactions
* L-Aspartate => 4-Phospho-L-aspartate. ATP + L-Aspartate <=> ADP + 4-Phospho-L-aspartate (R00480, EC 2.7.2.4). Catalysed by aspartate kinase: ask (Q425_14560).
* Sulfate => Adenylyl sulfate. ATP + Sulfate <=> Diphosphate + Adenylyl sulfate (R00529, EC 2.7.7.4). Catalysed by sulfate adenylyltransferase subunit 2: cysD (Q425_9070).
* Pyruvate + L-Aspartate 4-semialdehyde => (2S,4S)-4-Hydroxy-2,3,4,5-tetrahydrodipicolinate. L-Aspartate 4-semialdehyde + Pyruvate <=> (2S,4S)-4-Hydroxy-2,3,4,5-tetrahydrodipicolinate + H2O (R10147, EC 4.3.3.7). Catalysed by 4-hydroxy-tetrahydrodipicolinate synthase: Q425_11790, dapA (Q425_14280), Q425_37610, Q425_3890.
* (2S,4S)-4-Hydroxy-2,3,4,5-tetrahydrodipicolinate => 2,3,4,5-Tetrahydrodipicolinate. 2,3,4,5-Tetrahydrodipicolinate + NAD+ + H2O <=> (2S,4S)-4-Hydroxy-2,3,4,5-tetrahydrodipicolinate + NADH + H+ (R04198, EC 1.17.1.8). Catalysed by 4-hydroxy-tetrahydrodipicolinate reductase: dapB (Q425_21150).
* (2S,4S)-4-Hydroxy-2,3,4,5-tetrahydrodipicolinate => 2,3,4,5-Tetrahydrodipicolinate. 2,3,4,5-Tetrahydrodipicolinate + NADP+ + H2O <=> (2S,4S)-4-Hydroxy-2,3,4,5-tetrahydrodipicolinate + NADPH + H+ (R04199, EC 1.17.1.8). Catalysed by 4-hydroxy-tetrahydrodipicolinate reductase: dapB.

## Other genes on the map
* asd (Q425_13500): aspartate-semialdehyde dehydrogenase [K00133; EC 1.2.1.11]
